Acarbose and validamycin biosynthesis - Leptolinea sp. HRD-7
KEGG pathway lek00525
Organism: Leptolinea sp. HRD-7 (Prokaryotes > Bacteria > Chloroflexota > Leptolinea)
The steps and any description are KEGG's general ones. This genome's genes are matched to them by orthology.
Class: Metabolism > Biosynthesis of other secondary metabolites

[Reactions]
- D-Glucose 1-phosphate => dTDP-glucose. dTTP + D-Glucose 1-phosphate <=> Diphosphate + dTDP-glucose (R02328, EC 2.7.7.24). Catalysed by glucose-1-phosphate thymidylyltransferase: hrd7_10460, rmlA (hrd7_21500).
- dTDP-glucose => dTDP-4-oxo-6-deoxy-D-glucose. dTDP-glucose <=> dTDP-4-oxo-6-deoxy-D-glucose + H2O (R06513, EC 4.2.1.46). Catalysed by dTDP-glucose 4,6-dehydratase: rmlB (hrd7_21490), hrd7_22480.

[Compounds on the reference map, across all species]
D-Glucose 1-phosphate; dTDP-glucose; dTDP-4-amino-4,6-dideoxy-D-glucose; Acarbose; dTDP-4-oxo-6-deoxy-D-glucose; Validamycin A; 2-epi-5-epi-Valiolone; 2-epi-5-epi-Valiolone 7-phosphate; 5-epi-Valiolone 7-phosphate; 5-epi-Valiolone; 2-Keto-5-epi-valiolone; Valienone; Valienone 7-phosphate; Salbostatin; Cetoniacytone A; Validoxylamine A; alpha-D-Sedoheptulopyranose 7-phosphate; Acarbose 7IV-phosphate; 5-epi-Valiolol 7-phosphate; 1-epi-Valienol 7-phosphate; 1,7-Diphospho-1-epi-valienol; NDP-1-epi-valienol 7-phosphate; dTDP-acarviose-7-phosphate; 1-epi-Valienol 1-phosphate; NDP-1-epi-valienol; Salbostatin 6'-phosphate; Validamine 7-phosphate; Validone 7-phosphate; Validoxylamine A 7'-phosphate; 2-Amino-5-epi-valiolone; 2-Aminovalienone; Cetoniacytone B; Validamycin B; Valienol 1-phosphate; GDP-valienol; Valienol 7-phosphate

[Related pathways]
- Pentose phosphate pathway; Amino sugar and nucleotide sugar metabolism
